Pathway: Peroxisome - Novacetimonas hansenii
KEGG pathway kha04146
Organism: Novacetimonas hansenii (Prokaryotes > Bacteria > Alphaproteobacteria > Novacetimonas)
The steps and any description are KEGG's general ones. This genome's genes are matched to them by orthology.
Class: Cellular Processes > Transport and catabolism

Genes
- IFJ82_05010: FAD-dependent oxidoreductase [K00273; EC 1.4.3.3]
- IFJ82_10260: NADP-dependent isocitrate dehydrogenase [K00031; EC 1.1.1.42]
- IFJ82_10015: catalase [K03781; EC 1.11.1.6]
- IFJ82_03200: superoxide dismutase family protein [K04565; EC 1.15.1.1]
- IFJ82_12630: superoxide dismutase [K04564; EC 1.15.1.1]
